A KEGG organism pathway
Organism: Paenilisteria newyorkensis (Prokaryotes > Bacteria > Bacilli > Paenilisteria)
Projected from a reference pathway through KEGG orthologs, so not all of it need apply to this organism.

Reaction sequence 1:
1. Acetyl-CoA <=> Acetyl phosphate. Acetyl-CoA + Orthophosphate <=> CoA + Acetyl phosphate (R00230, EC 2.3.1.8). Catalysed by phosphate acetyltransferase: pta (OTR81_00615).
2. Acetyl phosphate <=> Acetate. ATP + Acetate <=> ADP + Acetyl phosphate (R00315, EC 2.7.2.1). Catalysed by acetate kinase: OTR81_11735.

Further reactions:
* L-Cysteate => Taurine. L-Cysteate <=> Taurine + CO2 (R01682, EC 4.1.1.15). Catalysed by glutamate decarboxylase: OTR81_04090, OTR81_09035.
* L-Alanine <=> Pyruvate. L-Alanine + NAD+ + H2O <=> Pyruvate + Ammonia + NADH + H+ (R00396, EC 1.4.1.1). Catalysed by alanine dehydrogenase: ald (OTR81_01475), ald (OTR81_10655), ald (OTR81_11750).
* 3-Sulfino-L-alanine => Hypotaurine. 3-Sulfino-L-alanine <=> Hypotaurine + CO2 (R02466, EC 4.1.1.15). Catalysed by glutamate decarboxylase: OTR81_04090, OTR81_09035.

Compounds on the reference map, across all species:
Pyruvate; Acetyl-CoA; L-Glutamate; 2-Oxoglutarate; Acetate; L-Alanine; Acetaldehyde; Sulfite; L-Cysteine; Acetyl phosphate; Taurine; L-Cysteate; Hypotaurine; Sulfoacetaldehyde; 3-Sulfino-L-alanine; Cysteamine; Taurocyamine; N-Phosphotaurocyamine; Taurocholate; 2-Hydroxyethanesulfonate; 5-L-Glutamyl-taurine; Aminoacetaldehyde; Sulfoacetate; Sulfoacetyl-CoA

The pathway described above: Taurine and hypotaurine metabolism - Paenilisteria newyorkensis
KEGG pathway lnw00430
Class: Metabolism > Metabolism of other amino acids

Modules complete in this genome:
* Phosphate acetyltransferase-acetate kinase pathway, acetyl-CoA => acetate (M00579)

Related pathways:
* Cysteine and methionine metabolism; Cyanoamino acid metabolism; Glutathione metabolism; Pyruvate metabolism; Sulfur metabolism
